Peptidoglycan biosynthesis in Flavobacterium gillisiae

Class: Cell wall biogenesis. Proteins placed by automatic annotation (unreviewed entries).

Member: D-alanine--D-alanine ligase (EC 6.3.2.4). Genes: ddl (SAMN05443667_104211, A0A1H4B6M7)
  2 D-alanine + ATP = D-alanyl-D-alanine + ADP + phosphate + H(+) [RHEA:11224]
Member: UDP-N-acetylmuramate dehydrogenase (EC 1.3.1.98). Genes: murB (SAMN05443667_111109, A0A1H4F194)
  UDP-N-acetyl-alpha-D-muramate + NADP(+) = UDP-N-acetyl-3-O-(1-carboxyvinyl)-alpha-D-glucosamine + NADPH + H(+) [RHEA:12248]
Member: glutamate racemase (EC 5.1.1.3). Genes: murI (SAMN05443667_101176, A0A1H3WPC0)
  L-glutamate = D-glutamate [RHEA:12813]
Member: UDP-N-acetylmuramoyl-L-alanine--D-glutamate ligase (EC 6.3.2.9). Genes: murD (SAMN05443667_101359, A0A1H3X450)
  UDP-N-acetyl-alpha-D-muramoyl-L-alanine + D-glutamate + ATP = UDP-N-acetyl-alpha-D-muramoyl-L-alanyl-D-glutamate + ADP + phosphate + H(+) [RHEA:16429]
Member: UDP-N-acetylglucosamine 1-carboxyvinyltransferase (EC 2.5.1.7). Genes: murA (SAMN05443667_11321, A0A1H4FEE1)
  phosphoenolpyruvate + UDP-N-acetyl-alpha-D-glucosamine = UDP-N-acetyl-3-O-(1-carboxyvinyl)-alpha-D-glucosamine + phosphate [RHEA:18681]
Member: UDP-N-acetylmuramate--L-alanine ligase (EC 6.3.2.8). Genes: murC (SAMN05443667_101362, A0A1H3X3Q1)
  UDP-N-acetyl-alpha-D-muramate + L-alanine + ATP = UDP-N-acetyl-alpha-D-muramoyl-L-alanine + ADP + phosphate + H(+) [RHEA:23372]
Member: UDP-N-acetylmuramoyl-L-alanyl-D-glutamate--2,6-diaminopimelate ligase (EC 6.3.2.13). Genes: murE (SAMN05443667_101357, A0A1H3X2T5)
  UDP-N-acetyl-alpha-D-muramoyl-L-alanyl-D-glutamate + meso-2,6-diaminopimelate + ATP = UDP-N-acetyl-alpha-D-muramoyl-L-alanyl-gamma-D-glutamyl-meso-2,6-diaminopimelate + ADP + phosphate + H(+) [RHEA:23676]
Member: peptidoglycan glycosyltransferase (EC 2.4.99.28). Genes: mtgA (SAMN05443667_10975, A0A1H4E981)
  [GlcNAc-(1->4)-Mur2Ac(oyl-L-Ala-gamma-D-Glu-L-Lys-D-Ala-D-Ala)](n)-di-trans,octa-cis-undecaprenyl diphosphate + beta-D-GlcNAc-(1->4)-Mur2Ac(oyl-L-Ala-gamma-D-Glu-L-Lys-D-Ala-D-Ala)-di-trans,octa-cis-undecaprenyl diphosphate = [GlcNAc-(1->4)-Mur2Ac(oyl-L-Ala-gamma-D-Glu-L-Lys-D-Ala-D-Ala)](n+1)-di-trans,octa-cis-undecaprenyl diphosphate + di-trans,octa-cis-undecaprenyl diphosphate + H(+) [RHEA:23708]
Member: UDP-N-acetylmuramoyl-tripeptide--D-alanyl-D-alanine ligase (EC 6.3.2.10). Genes: murF (SAMN05443667_11013, A0A1H4EJR2)
  D-alanyl-D-alanine + UDP-N-acetyl-alpha-D-muramoyl-L-alanyl-gamma-D-glutamyl-meso-2,6-diaminopimelate + ATP = UDP-N-acetyl-alpha-D-muramoyl-L-alanyl-gamma-D-glutamyl-meso-2,6-diaminopimeloyl-D-alanyl-D-alanine + ADP + phosphate + H(+) [RHEA:28374]
Member: phospho-N-acetylmuramoyl-pentapeptide-transferase (EC 2.7.8.13). Genes: mraY (SAMN05443667_101358, A0A1H3X5C5)
  UDP-N-acetyl-alpha-D-muramoyl-L-alanyl-gamma-D-glutamyl-meso-2,6-diaminopimeloyl-D-alanyl-D-alanine + di-trans,octa-cis-undecaprenyl phosphate = di-trans,octa-cis-undecaprenyl diphospho-N-acetyl-alpha-D-muramoyl-L-alanyl-D-glutamyl-meso-2,6-diaminopimeloyl-D-alanyl-D-alanine + UMP [RHEA:28386]
Member: undecaprenyldiphospho-muramoylpentapeptide beta-N-acetylglucosaminyltransferase (EC 2.4.1.227). Genes: murG (SAMN05443667_101361, A0A1H3X5L1)
  di-trans,octa-cis-undecaprenyl diphospho-N-acetyl-alpha-D-muramoyl-L-alanyl-D-glutamyl-meso-2,6-diaminopimeloyl-D-alanyl-D-alanine + UDP-N-acetyl-alpha-D-glucosamine = di-trans,octa-cis-undecaprenyl diphospho-[N-acetyl-alpha-D-glucosaminyl-(1->4)]-N-acetyl-alpha-D-muramoyl-L-alanyl-D-glutamyl-meso-2,6-diaminopimeloyl-D-alanyl-D-alanine + UDP + H(+) [RHEA:31227]
Other members. Genes: SAMN05443667_101611 (A0A1H3XS12), SAMN05443667_10242 (A0A1H3YL80), SAMN05443667_10245 (A0A1H3YLM4), SAMN05443667_10243 (A0A1H3YMK0), SAMN05443667_11917 (A0A1H4GA18)
